Ethylene biosynthesis and signaling

Organism: Helianthus annuus
Source: Plant Reactome R-HAN-5225808

Inferred computationally, by protein orthology, from the curated rice pathway; names of forms and residue numbers follow that pathway's proteins.

Part of: Hormone signaling, transport, and metabolism
Child pathways:
- Ethylene biosynthesis from methionine
- Ethylene mediated signaling

Members (sub-pathways included) (31): HanXRQr2_Chr03g0132621, HanXRQr2_Chr07g0314781, HanXRQr2_Chr12g0564761, HanXRQr2_Chr17g0820291, LOC110865480, LOC110869163, LOC110883606, LOC110885987, LOC110885989, LOC110895485, LOC110895638, LOC110899673, LOC110899674, LOC110899675, LOC110900304, LOC110904998, LOC110909510, LOC110910493, LOC110910826, LOC110911122, LOC110911123, LOC110916749, LOC110922519, LOC110922546, LOC110930758, LOC110930956, LOC110936703, LOC110936878, LOC110939598, LOC110941117, LOC110941174